# Novobiocin biosynthesis - Xenorhabdus poinarii
KEGG pathway xpo00401
Organism: Xenorhabdus poinarii (Prokaryotes > Bacteria > Enterobacteria > Xenorhabdus)
Genes are placed on KEGG's reference pathway by orthology. The organism may not use every step.
Class: Metabolism > Biosynthesis of other secondary metabolites

## Reactions
- L-Tyrosine <=> 3-(4-Hydroxyphenyl)pyruvate. L-Tyrosine + 2-Oxoglutarate <=> 3-(4-Hydroxyphenyl)pyruvate + L-Glutamate (R00734, EC 2.6.1.1, 2.6.1.57, 2.6.1.9). Catalysed by aspartate aminotransferase: aspC (XPG1_2181); histidinol-phosphate aminotransferase: hisC (XPG1_2250); aromatic-amino-acid transaminase: tyrB (XPG1_3110).
- Prephenate => 3-(4-Hydroxyphenyl)pyruvate. Prephenate + NAD+ <=> 3-(4-Hydroxyphenyl)pyruvate + CO2 + NADH + H+ (R01728, EC 1.3.1.12). Catalysed by chorismate mutase / prephenate dehydrogenase: tyrA (XPG1_2474).
